MapMan bin: Protein modification > phosphorylation > protein aspartate phosphatase superfamily > FCP phosphatase families > subcluster D phosphatase
Species: Zea mays
Database: MapMan bin assignment (PLAZA 5.0)
Identifier: 18.4.26.1.2
Parent bin: Protein modification > phosphorylation > protein aspartate phosphatase superfamily > FCP phosphatase families

Genes assigned to this bin (1):
- LOC100502375 (uncharacterized LOC100502375)
